Gemmobacter-aquarius (paromita98/RECONSTRUCTION-OF-GENOME-SCALE-METABOLIC-MODEL): phenylpropanoid biosynthesis
Organism: Paragemmobacter aquarius
6 reactions.

1. 4-Coumarate:CoA ligase (AMP-forming) (rxn01182_c0), EC 6.2.1.12
   ATP + CoA + 4-Coumarate -> PPi + H+ + AMP + 4-Coumaroyl-CoA  (cytosol)
   KEGG R01616; MetaNetX MNXR94998

2. Caffeate:CoA ligase (AMP-forming) (rxn01427_c0), EC 6.2.1.12
   ATP + CoA + Caffeate -> PPi + H+ + AMP + Caffeoyl-CoA  (cytosol)
   KEGG R01943; MetaNetX MNXR96446

3. Ferulate:CoA ligase (AMP-forming) (rxn01571_c0), EC 6.2.1.34
   ATP + CoA + Ferulate -> PPi + H+ + AMP + Feruloyl-CoA  (cytosol)
   KEGG R02194; MetaNetX MNXR99582

4. Sinapate:CoA ligase (AMP-forming) (rxn01590_c0), EC 6.2.1.12
   ATP + CoA + Sinapate -> PPi + H+ + AMP + Sinapoyl-CoA  (cytosol)
   KEGG R02221; MetaNetX MNXR107386

5. trans-Cinnamate:CoA ligase (AMP-forming) (rxn01613_c0), EC 6.2.1.12
   ATP + CoA + (E)-Cinnamate -> PPi + H+ + AMP + Cinnamoyl-CoA  (cytosol)
   KEGG R02255; MetaNetX MNXR107411

6. 4-coumarate:CoA ligase (AMP-forming) (rxn04437_c0), EC 6.2.1.12
   ATP + CoA + 5-Hydroxyferulate -> PPi + AMP + 5-Hydroxyferuloyl-CoA  (cytosol)
   KEGG R06583; MetaNetX MNXR110369